Organism: Solanum tuberosum
Source: MapMan bin assignment (Mercator4 v7, UniTato)

Subgroup 1 (5):
Soltu.DM.06G027040, Soltu.DM.10G015540, Sotub08g009350, Soltu.DM.08G029690, LOC102580634

2 (1):
Soltu.DM.11G000890

MapMan bin: 5 > 1 > 1 > 5
Identifier: 5.1.1.5
Parent bin: Lipid metabolism > fatty acid metabolism > citrate shuttle
Child terms with annotated genes: 5 > 1 > 1 > 5 > 1 (5); 5 > 1 > 1 > 5 > 2 (1)
